Organism: Xenopus tropicalis

Ligands in cell-cell communication lists:
1. gip: listed by ConnectomeDB2025; inferred from the human pair; PMID 12627975, 17715056, 7589426, 8795084

Receptor: gipr